One subsystem of KBase model GCF_000021805.1, a genome-scale metabolic model of Rippkaea orientalis PCC 8801: 18 reactions and 19 genes.
The model file names no subsystems; reactions are grouped by the subsystem or pathway that their identifiers have in BiGG, VMH, KEGG or MetaCyc, so a group may be only a fragment of its pathway.

- Acetyl-CoA + L-Serine → CoA + O-Acetyl-L-serine in the cytosol. acetyl-CoA:L-serine O-acetyltransferase (EC 2.3.1.30), encoded by PCC8801_RS08660 and PCC8801_RS20965 and PCC8801_RS05540.
- H2S + O-Acetyl-L-serine → Acetate + L-Cysteine in the cytosol. O3-acetyl-L-serine:hydrogen-sulfide 2-amino-2-carboxyethyltransferase (EC 2.5.1.47, 2.5.1.65), encoded by PCC8801_RS02145 or PCC8801_RS10220.
- H2O + S-Adenosyl-homocysteine ⇌ Homocysteine + Adenosine in the cytosol. S-Adenosyl-L-homocysteine hydrolase (EC 3.3.1.1), encoded by PCC8801_RS11525.
- Homocysteine + 5-Methyltetrahydrofolate ⇌ L-Methionine + Tetrahydrofolate in the cytosol. 5-Methyltetrahydrofolate:L-homocysteine S-methyltransferase (EC 2.1.1.13), encoded by PCC8801_RS12190.
- H2O + ATP + L-Methionine → Phosphate + PPi + S-Adenosyl-L-methionine + H+ in the cytosol. ATP:L-methionine S-adenosyltransferase (EC 2.5.1.6), encoded by PCC8801_RS14685 and PCC8801_RS08930.
- S-Adenosyl-L-methionine + H+ → CO2 + S-Adenosylmethioninamine in the cytosol. S-adenosyl-L-methionine carboxy-lyase [(5-deoxy-5-adenosyl)(3-aminopropyl)methylsulfonium-forming] (EC 4.1.1.50), encoded by PCC8801_RS04905.
- Putrescine + S-Adenosylmethioninamine → H+ + 5-Methylthioadenosine + Spermidine in the cytosol. S-Adenosylmethioninamine:putrescine 3-aminopropyltransferase (EC 2.5.1.16), encoded by PCC8801_RS09850.
- Phosphate + 5-Methylthioadenosine ⇌ Adenine + methylthioribose-1-phosphate in the cytosol. S-methyl-5'-thioadenosine:phosphate S-methyl-5-thio-alpha-D-ribosyl-transferase (EC 2.4.2.28), encoded by PCC8801_RS19575.
- methylthioribose-1-phosphate ⇌ methylthioribulose-1-phosphate in the cytosol. 5-Methylthio-5-deoxy-D-ribose-1-phosphate ketol-isomerase (EC 5.3.1.23), encoded by PCC8801_RS16545.
- methylthioribulose-1-phosphate → H2O + 2,3-diketo5-methylthio-1-phosphopentane in the cytosol. S-Methyl-5-thio-D-ribulose-1-phosphate hydro-lyase (EC 4.2.1.109), encoded by PCC8801_RS07665.
- 2,3-diketo5-methylthio-1-phosphopentane ⇌ 2-Hydroxy-3-keto-5-methylthiopentenyl-1-phosphate in the cytosol. 2,3-diketo-5-methylthiopentyl-1-phosphate keto---enol-isomerase (EC 3.1.3.77, 5.3.2.5), encoded by PCC8801_RS10115.
- H2O + 2-Hydroxy-3-keto-5-methylthiopentenyl-1-phosphate → Phosphate + 1,2-dihydroxy-3-keto-5-methylthiopentene in the cytosol. 2-hydroxy-5-(methylthio)-3-oxopent-1-enyl phosphate phosphohydrolase (EC 3.1.3.77, 3.1.3.87), encoded by PCC8801_RS07655.
- O2 + 1,2-dihydroxy-3-keto-5-methylthiopentene → Formate + 2 H+ + 4-methylthio 2-oxobutyrate in the cytosol. 1,2-dihydroxy-5-(methylthio)pent-1-en-3-one:oxygen oxidoreductase (formate-forming) (EC 1.13.11.54), encoded by PCC8801_RS05595.
- L-Glutamate + 4-methylthio 2-oxobutyrate → 2-Oxoglutarate + L-Methionine in the cytosol. 2-keto-4-methylthiobutyrate transamination (EC 2.6.1.5, 2.6.1.57), no gene assigned.
- H2O + L-Methionine + trdox ⇌ L-Methionine S-oxide + trdrd in the cytosol. L-methionine:oxidized-thioredoxin S-oxidoreductase (EC 1.8.4.13, 1.8.4.14), encoded by PCC8801_RS10725.
- H2S2O3 + O-Acetyl-L-homoserine + trdrd → Acetate + H+ + Sulfite + Homocysteine + trdox in the cytosol. O-acetyl-L-homoserine acetate-lyase (L-homocysteine forming), encoded by PCC8801_RS14955.
- Acetyl-CoA + L-Homoserine → CoA + O-Acetyl-L-homoserine in the cytosol. Acetyl-CoA:L-homoserine O-acetyltransferase (EC 2.3.1.31), no gene assigned.
- H2S + O-Acetyl-L-homoserine → Acetate + Homocysteine in the cytosol. O-acetyl-L-homoserine:hydrogen sulfide S-(3-amino-3-carboxypropyl)transferase (EC 2.5.1.49, 4.2.99.10), encoded by PCC8801_RS14955.

Genes: PCC8801_RS08660, PCC8801_RS20965, PCC8801_RS05540, PCC8801_RS02145, PCC8801_RS10220, PCC8801_RS07665, PCC8801_RS16545, PCC8801_RS19575, PCC8801_RS14955, PCC8801_RS14685, PCC8801_RS08930, PCC8801_RS10725, PCC8801_RS05595, PCC8801_RS12190, PCC8801_RS09850, PCC8801_RS11525, PCC8801_RS07655, PCC8801_RS04905, PCC8801_RS10115

Subsystem: Cysteine and methionine metabolism